Peroxisome - Flavobacterium nakdongense
KEGG pathway fnd04146
Organism: Flavobacterium nakdongense (Prokaryotes > Bacteria > Bacteroidota > Flavobacterium)
The steps and any description are KEGG's general ones. This genome's genes are matched to them by orthology.
Only part of this genome's gene assignments is listed here.
Class: Cellular Processes > Transport and catabolism

Genes
- RF683_03490: NADP-dependent isocitrate dehydrogenase [K00031; EC 1.1.1.42]
- RF683_01395: mevalonate kinase [K00869; EC 2.7.1.36]
- RF683_07045: long-chain fatty acid--CoA ligase [K01897; EC 6.2.1.3]
